Protein modification > lipidation > glycophosphatidylinositol (GPI) anchor addition > GPI pre-assembly > mannosyltransferase-III (PIG-B)
Tarenaya hassleriana, MapMan bin assignment (PLAZA 5.0)

Identifier: 18.3.4.1.5
Parent bin: Protein modification > lipidation > glycophosphatidylinositol (GPI) anchor addition > GPI pre-assembly

Genes assigned to this bin (1):
- THA.LOC104819083
